Organism: Dianthus caryophyllus
Source: CarnationCyc enzyme list, placed on PMN pathways by enzyme name (computationally predicted pathway/genome database)

Reactions in order:
1. chorismate + L-glutamine => 4-amino-4-deoxychorismate + L-glutamate (EC 2.6.1.85)
   enzyme: 4-amino-4-deoxychorismate synthase, encoded by DCA57946
2. 4-amino-4-deoxychorismate => H+ + 4-aminobenzoate + pyruvate (EC 4.1.3.38)
   enzyme: aminodeoxychorismate lyase, encoded by DCA60156, DCA28418

Genes (3): DCA57946, DCA60156, DCA28418

This is the pathway 4-aminobenzoate biosynthesis

Identifier: PWY-6543
Synonyms: pABA biosynthesis I; plastidial PABA biosynthesis; PABA biosynthesis in plastids; p-aminobenzoate biosynthesis I
Pathway class: 4-Aminobenzoate Biosynthesis
Linked pathways: 4-aminobenzoate -> tetrahydrofolate biosynthesis I
Evidence in the reference record: experimental

Summary (from the reference record of this pathway):
4-Aminobenzoate is an important metabolic intermediate, leading to the biosynthesis of various products such as folates, ubiquinone (in eukaryotes), and various bacterial antibiotics (e.g.. candicidin). 4-Aminobenzoate is produced from chorismate in two steps. In the first step EC 2.6.1.85, aminodeoxychorismate synthase, synthesizes 4-amino-4-deoxychorismate from chorismate and L-glutamine. The enzyme is composed from two subunit, PabA and PabB (in some organisms they are fused together into a bifunctional protein). PabA functions as a glutaminase, but only when in complex with PabB. PabB is an aminodeoxychorismate synthase that utilizes chorismate, and the nacent ammonia derived from glutamine hydrolysis by PabA, as substrates. In the absence of PabA, PabB can utilize added ammonia (at a reduced rate) to aminate chorismate and produce 4-amino-4-deoxychorismate [PMID 1637823, 2251281]. In the second step EC 4.1.3.38, aminodeoxychorismate lyase (PabC), forms the final product. The reaction involves the elimination of pyruvate from 4-amino-4-deoxychorismate with concomitant aromatization of the cyclohexadiene ring. The enzyme is classified as an α,β-lyase of the fold-type IV family, and requires pyridoxal 5'-phosphate for activity [PMID 11011151].
